DTTP biosynthesis in Anhinga anhinga

Class: Pyrimidine metabolism. Proteins placed by automatic annotation (unreviewed entries).

Member: thymidylate synthase (EC 2.1.1.45). Genes: Tyms (ANHANH_R02186, A0A851PXN2)
  dUMP + (6R)-5,10-methylene-5,6,7,8-tetrahydrofolate = 7,8-dihydrofolate + dTMP [RHEA:12104]
